Carbohydrate-active enzymes of one genome, by CAZy family (locus or protein name [GenBank protein]).
Glycoside Hydrolases (GH) in 38 proteins; GlycosylTransferases (GT) in 40 proteins; Carbohydrate Esterases (CE) in 8 proteins; Carbohydrate-Binding Modules (CBM) in 26 proteins

GH1 (1): LIT31_06725 [USK76244.1]
GH3 (1): LIT31_23185 (NagZ) [USK74620.1]
GH4 (1): LIT31_08750 [USK76617.1]
GH13 (6): LIT31_23930 [USK74752.1]; LIT31_06675 [USK76234.1]; LIT31_06105 [USK76131.1]; LIT31_25610 [USK75061.1]; LIT31_09605 (TreC) [USK76769.1]; LIT31_06100 [USK76130.1]
GH14+CBM20 (1): LIT31_12265 [USK77239.1]
GH15 (1): LIT31_12815 [USK77482.1]
GH23 (6): LIT31_11925 [USK77181.1]; LIT31_26050 [USK77792.1]; LIT31_26525 [USK77714.1]; LIT31_27170 [USK77877.1]; LIT31_25820 [USK77753.1]; LIT31_06355 [USK76176.1]
GH25+CBM50 (1): LIT31_09330 [USK76720.1]
GH32 (2): LIT31_05080 [USK75943.1]; LIT31_13865 [USK77501.1]
GH32+CBM66+CBM66+CBM38+GH32 (1): LIT31_21540 [USK77612.1]
GH43+CBM91 (1): LIT31_04075 [USK75760.1]
GH65 (1): LIT31_06710 [USK76241.1]
GH68 (1): LIT31_13870 [USK72968.1]
GH73 (1): LIT31_22345 [USK74494.1]
GH170 (2): LIT31_11065 [USK77032.1]; LIT31_09525 [USK76757.1]
GH171 (1): LIT31_11075 [USK77457.1]
GHnc (4): LIT31_17195 (fragment) [USK73560.1]; LIT31_26910 [USK77913.1]; LIT31_10055 [USK76850.1]; LIT31_26300 [USK77672.1]
GT1 (2): LIT31_21295 [USK74308.1]; LIT31_21035 [USK74262.1]
GT2 (7): LIT31_17070 [USK73539.1]; LIT31_13385 [USK72881.1]; LIT31_21085 [USK74271.1]; LIT31_17145 [USK73553.1]; LIT31_24610 [USK74877.1]; LIT31_04560 [USK75846.1]; LIT31_01640 [USK75343.1]
GT4 (15): LIT31_21125 [USK74277.1]; LIT31_15350 (BshA) [USK73224.1]; LIT31_17155 [USK73555.1]; LIT31_17075 [USK73540.1]; LIT31_22765 [USK74565.1]; LIT31_22315 [USK74488.1]; LIT31_24570 [USK74870.1]; LIT31_24590 [USK74874.1]; LIT31_04180 [USK75781.1]; LIT31_12695 [USK77318.1]; LIT31_22770 (fragment) [USK77630.1]; LIT31_12665 (fragment) [USK77312.1]; LIT31_04170 [USK75779.1]; LIT31_01635 (fragment) [USK75342.1]; LIT31_12645 (fragment) [USK77308.1]
GT5 (1): LIT31_12795 (GlgA) [USK72780.1]
GT26 (1): LIT31_24575 [USK74871.1]
GT27 (1): LIT31_13380 [USK72880.1]
GT28 (2): LIT31_22500 [USK74519.1]; LIT31_14220 [USK73022.1]
GT51 (5): LIT31_25115 [USK74971.1]; LIT31_18385 [USK73778.1]; LIT31_23530 [USK74683.1]; LIT31_15215 [USK73199.1]; LIT31_05525 [USK76026.1]
GT119 (4): LIT31_23895 [USK74746.1]; LIT31_22040 [USK74436.1]; LIT31_07800 (SpovE) [USK76439.1]; LIT31_07070 [USK76299.1]
GT121 (1): LIT31_17065 [USK73538.1]
GTnc+GTnc (1): LIT31_23300 [USK74640.1]
CE4 (6): LIT31_22575 [USK74531.1]; LIT31_14140 [USK73008.1]; LIT31_19490 [USK73981.1]; LIT31_08495 [USK76570.1]; LIT31_00920 (PdaB) [USK75237.1]; LIT31_03155 (PdaA) [USK77354.1]
CE9 (1): LIT31_01195 (NagA) [USK75279.1]
CE14 (1): LIT31_15355 (Bshb1) [USK73225.1]
CBM34+GH13 (1): LIT31_06090 [USK76128.1]
CBM50 (9): LIT31_15625 [USK73279.1]; LIT31_17585 [USK73631.1]; LIT31_14090 [USK73000.1]; LIT31_13160 [USK72839.1]; LIT31_25680 [USK75075.1]; LIT31_19910 [USK77593.1]; LIT31_02910 [USK75561.1]; LIT31_09650 [USK76776.1]; LIT31_08860 [USK76638.1]
CBM50+CBM50 (4): LIT31_18905 [USK73875.1]; LIT31_23295 [USK74639.1]; LIT31_13730 [USK72945.1]; LIT31_09360 [USK76726.1]
CBM50+CBM50+CBM50 (2): LIT31_24630 [USK74881.1]; LIT31_04650 [USK75862.1]
CBM50+CBM50+CBM50+GH18 (1): LIT31_22195 [USK77619.1]
CBM50+CBM50+GH18 (3): LIT31_13505 [USK72904.1]; LIT31_23420 [USK74662.1]; LIT31_20910 [USK74241.1]
CBMnc+GH13 (1): LIT31_12810 (GlgB) [USK72782.1]

This is Peribacillus frigoritolerans KF19.